A KEGG organism pathway
Organism: Globicephala melas (long-finned pilot whale) (Eukaryotes > Animals > Mammals > Artiodactyla)
The steps and any description are KEGG's general ones. This genome's genes are matched to them by orthology.

Reaction sequence 1 (genes listed for only part of it)
1. 5-Phospho-alpha-D-ribose 1-diphosphate + L-Glutamine => 5-Phosphoribosylamine. 5-Phosphoribosylamine + Diphosphate + L-Glutamate <=> L-Glutamine + 5-Phospho-alpha-D-ribose 1-diphosphate + H2O (R01072, EC 2.4.2.14). Catalysed by amidophosphoribosyltransferase: PPAT (115865657).
2. 5-Phosphoribosylamine => 5'-Phosphoribosylglycinamide. ATP + 5-Phosphoribosylamine + Glycine <=> ADP + Orthophosphate + 5'-Phosphoribosylglycinamide (R04144, EC 6.3.4.13). Catalysed by phosphoribosylamine--glycine ligase / phosphoribosylglycinamide formyltransferase / phosphoribosylformylglycinamidine cyclo-ligase: GART (115865784).
3. 5'-Phosphoribosylglycinamide => 5'-Phosphoribosyl-N-formylglycinamide. 10-Formyltetrahydrofolate + 5'-Phosphoribosylglycinamide <=> Tetrahydrofolate + 5'-Phosphoribosyl-N-formylglycinamide (R04325, EC 2.1.2.2). Catalysed by phosphoribosylamine--glycine ligase / phosphoribosylglycinamide formyltransferase / phosphoribosylformylglycinamidine cyclo-ligase: GART.
4. 5'-Phosphoribosyl-N-formylglycinamide => 2-(Formamido)-N1-(5'-phosphoribosyl)acetamidine. ATP + 5'-Phosphoribosyl-N-formylglycinamide + L-Glutamine + H2O <=> ADP + Orthophosphate + 2-(Formamido)-N1-(5'-phosphoribosyl)acetamidine + L-Glutamate (R04463, EC 6.3.5.3). Catalysed by phosphoribosylformylglycinamidine synthase: PFAS (115855842).
5. 2-(Formamido)-N1-(5'-phosphoribosyl)acetamidine => Aminoimidazole ribotide. ATP + 2-(Formamido)-N1-(5'-phosphoribosyl)acetamidine <=> ADP + Orthophosphate + Aminoimidazole ribotide (R04208, EC 6.3.3.1). Catalysed by phosphoribosylamine--glycine ligase / phosphoribosylglycinamide formyltransferase / phosphoribosylformylglycinamidine cyclo-ligase: GART.
6. Aminoimidazole ribotide => 5-Carboxyamino-1-(5-phospho-D-ribosyl)imidazole. Reaction R07404. No gene is listed for this step.
7. 5-Carboxyamino-1-(5-phospho-D-ribosyl)imidazole <=> 1-(5-Phospho-D-ribosyl)-5-amino-4-imidazolecarboxylate. Reaction R07405. No gene is listed for this step.
* Alternative to steps 6-7: Aminoimidazole ribotide <=> 1-(5-Phospho-D-ribosyl)-5-amino-4-imidazolecarboxylate. 1-(5-Phospho-D-ribosyl)-5-amino-4-imidazolecarboxylate <=> Aminoimidazole ribotide + CO2 (R04209, EC 4.1.1.21). Catalysed by phosphoribosylaminoimidazole carboxylase / phosphoribosylaminoimidazole-succinocarboxamide synthase: PAICS (115865656).
8. 1-(5-Phospho-D-ribosyl)-5-amino-4-imidazolecarboxylate <=> 1-(5'-Phosphoribosyl)-5-amino-4-(N-succinocarboxamide)-imidazole. ATP + 1-(5-Phospho-D-ribosyl)-5-amino-4-imidazolecarboxylate + L-Aspartate <=> ADP + Orthophosphate + 1-(5'-Phosphoribosyl)-5-amino-4-(N-succinocarboxamide)-imidazole (R04591, EC 6.3.2.6). Catalysed by phosphoribosylaminoimidazole carboxylase / phosphoribosylaminoimidazole-succinocarboxamide synthase: PAICS.
9. 1-(5'-Phosphoribosyl)-5-amino-4-(N-succinocarboxamide)-imidazole <=> 1-(5'-Phosphoribosyl)-5-amino-4-imidazolecarboxamide. 1-(5'-Phosphoribosyl)-5-amino-4-(N-succinocarboxamide)-imidazole <=> Fumarate + 1-(5'-Phosphoribosyl)-5-amino-4-imidazolecarboxamide (R04559, EC 4.3.2.2). Catalysed by adenylosuccinate lyase: ADSL (115852767).
10. 1-(5'-Phosphoribosyl)-5-amino-4-imidazolecarboxamide => 1-(5'-Phosphoribosyl)-5-formamido-4-imidazolecarboxamide. 10-Formyltetrahydrofolate + 1-(5'-Phosphoribosyl)-5-amino-4-imidazolecarboxamide <=> Tetrahydrofolate + 1-(5'-Phosphoribosyl)-5-formamido-4-imidazolecarboxamide (R04560, EC 2.1.2.3). Catalysed by phosphoribosylaminoimidazolecarboxamide formyltransferase / IMP cyclohydrolase: ATIC (115851082).
11. 1-(5'-Phosphoribosyl)-5-formamido-4-imidazolecarboxamide <=> IMP. IMP + H2O <=> 1-(5'-Phosphoribosyl)-5-formamido-4-imidazolecarboxamide (R01127, EC 3.5.4.10). Catalysed by phosphoribosylaminoimidazolecarboxamide formyltransferase / IMP cyclohydrolase: ATIC.

Reaction sequence 2
1. AMP => IMP. AMP + H2O <=> IMP + Ammonia (R00181, EC 3.5.4.6). Catalysed by AMP deaminase: AMPD3 (115839562), AMPD2 (115859699), AMPD1 (115859780).
2. IMP => Inosine. IMP + H2O <=> Inosine + Orthophosphate (R01126, EC 3.1.3.5). Catalysed by 5'-nucleotidase: NT5DC4 (115842536), NT5C (115842609), NT5C1B (115854299), NT5M (115855738), NT5C1A (115857916), NT5C2 (115857959); 5'-nucleotidase: NT5E (115854815).
3. From the substrate of step 1: AMP => Adenosine. AMP + H2O <=> Adenosine + Orthophosphate (R00183, EC 3.1.3.5). Catalysed by 5'-nucleotidase: NT5DC4, NT5C, NT5C1B, NT5M, NT5C1A, NT5C2; 5'-nucleotidase: NT5E.
4. Adenosine => Inosine. Adenosine + H2O <=> Inosine + Ammonia (R01560, EC 3.5.4.4). Catalysed by adenosine deaminase: ADA (115845512); adenosine deaminase CECR1: ADA2 (115841111).
5. Inosine <=> Hypoxanthine. Inosine + Orthophosphate <=> Hypoxanthine + alpha-D-Ribose 1-phosphate (R01863, EC 2.4.2.1). Catalysed by purine-nucleoside phosphorylase: PNP (115845929).
6. Hypoxanthine => Xanthine. Hypoxanthine + NAD+ + H2O <=> Xanthine + NADH + H+ (R01768, EC 1.17.1.4). Catalysed by xanthine dehydrogenase/oxidase: XDH (115854151). Alternatively: Hypoxanthine + Oxygen + H2O <=> Xanthine + Hydrogen peroxide (R01769, EC 1.17.3.2). Catalysed by xanthine dehydrogenase/oxidase: XDH.
7. Xanthine => Urate. Xanthine + NAD+ + H2O <=> Urate + NADH + H+ (R02103, EC 1.17.1.4). Catalysed by xanthine dehydrogenase/oxidase: XDH. Alternatively: Xanthine + H2O + Oxygen <=> Urate + Hydrogen peroxide (R02107, EC 1.17.3.2). Catalysed by xanthine dehydrogenase/oxidase: XDH.

Reaction sequence 3
1. IMP => N6-(1,2-Dicarboxyethyl)-AMP. GTP + IMP + L-Aspartate <=> GDP + Orthophosphate + N6-(1,2-Dicarboxyethyl)-AMP (R01135, EC 6.3.4.4). Catalysed by adenylosuccinate synthase: ADSS2 (115859506), ADSS1 (115867164).
2. N6-(1,2-Dicarboxyethyl)-AMP => AMP. N6-(1,2-Dicarboxyethyl)-AMP <=> Fumarate + AMP (R01083, EC 4.3.2.2). Catalysed by adenylosuccinate lyase: ADSL.
3. AMP <=> ADP. ATP + AMP <=> 2 ADP (R00127, EC 2.7.4.3). Catalysed by adenylate kinase: AK8 (115842960), AK1 (115854442), AK4 (115858227), AK5 (115858283), AK2 (115860554), AK7 (115867119); adenylate kinase: AK6 (115846317); adenylate/nucleoside-diphosphate kinase: AK9 (115866936). Alternatively: Nucleoside triphosphate + AMP <=> NDP + ADP (R00333, EC 2.7.4.10). Catalysed by nucleoside-triphosphate--adenylate kinase: AK3 (115863867).
4. ADP <=> ATP. ATP + NDP <=> ADP + Nucleoside triphosphate (R00331, EC 2.7.4.6). Catalysed by nucleoside-diphosphate kinase: 115843553, NME1 (115843554), NME6 (115858813), NME3 (115861432), NME4 (115861487), NME7 (115863075); adenylate/nucleoside-diphosphate kinase: AK9.

Reaction sequence 4
1. IMP => Xanthosine 5'-phosphate. IMP + NAD+ + H2O <=> Xanthosine 5'-phosphate + NADH + H+ (R01130, EC 1.1.1.205). Catalysed by IMP dehydrogenase: IMPDH1 (115851639), IMPDH2 (115858834).
2. Xanthosine 5'-phosphate => GMP. ATP + Xanthosine 5'-phosphate + Ammonia <=> AMP + Diphosphate + GMP (R01230, EC 6.3.5.2). Catalysed by GMP synthase (glutamine-hydrolysing): GMPS (115844903). Alternatively: ATP + Xanthosine 5'-phosphate + L-Glutamine + H2O <=> AMP + Diphosphate + GMP + L-Glutamate (R01231, EC 6.3.5.2). Catalysed by GMP synthase (glutamine-hydrolysing): GMPS.
3. GMP <=> GDP. ATP + GMP <=> ADP + GDP (R00332, EC 2.7.4.8). Catalysed by guanylate kinase: GUK1 (115846223).
4. GDP <=> GTP. ATP + GDP <=> ADP + GTP (R00330, EC 2.7.4.6). Catalysed by nucleoside-diphosphate kinase: 115843553, NME1, NME6, NME3, NME4, NME7; adenylate/nucleoside-diphosphate kinase: AK9.

Reaction sequence 5
1. GMP => Guanosine. GMP + H2O <=> Guanosine + Orthophosphate (R01227, EC 3.1.3.5). Catalysed by 5'-nucleotidase: NT5DC4, NT5C, NT5C1B, NT5M, NT5C1A, NT5C2; 5'-nucleotidase: NT5E.
2. Guanosine <=> Guanine. Guanosine + Orthophosphate <=> Guanine + alpha-D-Ribose 1-phosphate (R02147, EC 2.4.2.1). Catalysed by purine-nucleoside phosphorylase: PNP.
3. Guanine => Xanthine. Guanine + H2O <=> Xanthine + Ammonia (R01676, EC 3.5.4.3). Catalysed by guanine deaminase: GDA (115863820).
4. Xanthine => Urate. Reaction R02103 (XDH), as in step 7 of reaction sequence 2. Alternatively: Reaction R02107 (XDH), as in step 7 of reaction sequence 2.

Reaction sequence 6
1. ADP => dADP. dADP + Thioredoxin disulfide + H2O <=> Thioredoxin + ADP (R02017, EC 1.17.4.1). Catalysed by ribonucleoside-diphosphate reductase subunit M1: RRM1 (115839488); ribonucleoside-diphosphate reductase subunit M2: RRM2 (115846049), RRM2B (115856623).
2. dADP <=> dATP. ATP + dADP <=> ADP + dATP (R01137, EC 2.7.4.6). Catalysed by nucleoside-diphosphate kinase: 115843553, NME1, NME6, NME3, NME4, NME7; adenylate/nucleoside-diphosphate kinase: AK9.
3. New starting compound: GDP => dGDP. dGDP + Thioredoxin disulfide + H2O <=> GDP + Thioredoxin (R02019, EC 1.17.4.1). Catalysed by ribonucleoside-diphosphate reductase subunit M1: RRM1; ribonucleoside-diphosphate reductase subunit M2: RRM2, RRM2B.
4. dGDP <=> dGTP. ATP + dGDP <=> ADP + dGTP (R01857, EC 2.7.4.6). Catalysed by nucleoside-diphosphate kinase: 115843553, NME1, NME6, NME3, NME4, NME7; adenylate/nucleoside-diphosphate kinase: AK9.
5. New starting compound: CDP => dCDP. dCDP + Thioredoxin disulfide + H2O <=> Thioredoxin + CDP (R02024, EC 1.17.4.1). Catalysed by ribonucleoside-diphosphate reductase subunit M1: RRM1; ribonucleoside-diphosphate reductase subunit M2: RRM2, RRM2B.
6. dCDP => dCTP. ATP + dCDP <=> ADP + dCTP (R02326, EC 2.7.4.6). Catalysed by nucleoside-diphosphate kinase: 115843553, NME1, NME6, NME3, NME4, NME7; adenylate/nucleoside-diphosphate kinase: AK9.
7. New starting compound: UDP => dUDP. dUDP + Thioredoxin disulfide + H2O <=> Thioredoxin + UDP (R02018, EC 1.17.4.1). Catalysed by ribonucleoside-diphosphate reductase subunit M1: RRM1; ribonucleoside-diphosphate reductase subunit M2: RRM2, RRM2B.
8. dUDP => dUTP. ATP + dUDP <=> ADP + dUTP (R02331, EC 2.7.4.6). Catalysed by nucleoside-diphosphate kinase: 115843553, NME1, NME6, NME3, NME4, NME7; adenylate/nucleoside-diphosphate kinase: AK9.

Further reactions
* Urate => 5-Hydroxyisourate. Urate + Oxygen + H2O <=> 5-Hydroxyisourate + Hydrogen peroxide (R02106, EC 1.7.3.3). Catalysed by urate oxidase: 115858383.
* 5-Hydroxyisourate => 5-Hydroxy-2-oxo-4-ureido-2,5-dihydro-1H-imidazole-5-carboxylate. 5-Hydroxyisourate + H2O <=> 5-Hydroxy-2-oxo-4-ureido-2,5-dihydro-1H-imidazole-5-carboxylate (R06601, EC 3.5.2.17). Catalysed by 5-hydroxyisourate hydrolase: 115848614.
* D-Ribose 5-phosphate => 5-Phospho-alpha-D-ribose 1-diphosphate. ATP + D-Ribose 5-phosphate <=> AMP + 5-Phospho-alpha-D-ribose 1-diphosphate (R01049, EC 2.7.6.1). Catalysed by ribose-phosphate pyrophosphokinase: PRPS1 (115841642), PRPS2 (115846462), PRPS1L1 (115853503).
* 1-(5'-Phosphoribosyl)-5-amino-4-imidazolecarboxamide <=> 5-Amino-4-imidazolecarboxyamide. 1-(5'-Phosphoribosyl)-5-amino-4-imidazolecarboxamide + Diphosphate <=> 5-Amino-4-imidazolecarboxyamide + 5-Phospho-alpha-D-ribose 1-diphosphate (R04378, EC 2.4.2.7). Catalysed by adenine phosphoribosyltransferase: APRT (115848620).
* Hypoxanthine => IMP. IMP + Diphosphate <=> Hypoxanthine + 5-Phospho-alpha-D-ribose 1-diphosphate (R01132, EC 2.4.2.8). Catalysed by hypoxanthine phosphoribosyltransferase: HPRT1 (115848380).
* Adenine <=> Deoxyadenosine. Deoxyadenosine + Orthophosphate <=> Adenine + 2-Deoxy-D-ribose 1-phosphate (R02557, EC 2.4.2.1). Catalysed by purine-nucleoside phosphorylase: PNP.
* Deoxyadenosine => dAMP. ATP + Deoxyadenosine <=> ADP + dAMP (R02089, EC 2.7.1.76). Catalysed by deoxycitidine/deoxyadenosine/deoxyguanosine kinase: DCK (115864304).
* dAMP <=> dADP. ATP + dAMP <=> ADP + dADP (R01547, EC 2.7.4.3). Catalysed by adenylate kinase: AK8, AK1, AK4, AK5, AK2, AK7; adenylate kinase: AK6; adenylate/nucleoside-diphosphate kinase: AK9.
* dAMP <=> Deoxyadenosine. dAMP + H2O <=> Deoxyadenosine + Orthophosphate (R02088, EC 3.1.3.5, 3.1.3.89). Catalysed by 5'-nucleotidase: NT5DC4, NT5C, NT5C1B, NT5M, NT5C1A, NT5C2; 5'-deoxynucleotidase: HDDC2 (115851477); 5'-nucleotidase: NT5E.
* Deoxyadenosine => Deoxyinosine. Deoxyadenosine + H2O <=> Deoxyinosine + Ammonia (R02556, EC 3.5.4.4). Catalysed by adenosine deaminase: ADA; adenosine deaminase CECR1: ADA2.
* Deoxyinosine <=> Hypoxanthine. Deoxyinosine + Orthophosphate <=> Hypoxanthine + 2-Deoxy-D-ribose 1-phosphate (R02748, EC 2.4.2.1). Catalysed by purine-nucleoside phosphorylase: PNP.
* Adenine => 8-Hydroxyadenine. Adenine + NAD+ + H2O <=> 8-Hydroxyadenine + NADH + H+ (R12987, EC 1.17.1.4). Catalysed by xanthine dehydrogenase/oxidase: XDH.
* 8-Hydroxyadenine => 2,8-Dihydroxyadenine. 8-Hydroxyadenine + NAD+ + H2O <=> 2,8-Dihydroxyadenine + NADH + H+ (R12988, EC 1.17.1.4). Catalysed by xanthine dehydrogenase/oxidase: XDH.
* 8-Hydroxyadenine => 2,8-Dihydroxyadenine. 8-Hydroxyadenine + H2O + Oxygen <=> 2,8-Dihydroxyadenine + Hydrogen peroxide (R12990, EC 1.17.3.2). Catalysed by xanthine dehydrogenase/oxidase: XDH.
* Adenine => 8-Hydroxyadenine. Adenine + H2O + Oxygen <=> 8-Hydroxyadenine + Hydrogen peroxide (R12989, EC 1.17.3.2). Catalysed by xanthine dehydrogenase/oxidase: XDH.
* AMP <=> Adenine. AMP + Diphosphate <=> Adenine + 5-Phospho-alpha-D-ribose 1-diphosphate (R00190, EC 2.4.2.7). Catalysed by adenine phosphoribosyltransferase: APRT.
* Adenosine <=> AMP. ATP + Adenosine <=> ADP + AMP (R00185, EC 2.7.1.20). Catalysed by adenosine kinase: ADK (115856399).
* Adenosine <=> Adenine. Adenosine + Orthophosphate <=> Adenine + alpha-D-Ribose 1-phosphate (R01561, EC 2.4.2.1). Catalysed by purine-nucleoside phosphorylase: PNP.
* Xanthine => Xanthosine 5'-phosphate. Xanthosine 5'-phosphate + Diphosphate <=> Xanthine + 5-Phospho-alpha-D-ribose 1-diphosphate (R02142, EC 2.4.2.8). Catalysed by hypoxanthine phosphoribosyltransferase: HPRT1.
* Xanthosine 5'-phosphate => Xanthosine. Xanthosine 5'-phosphate + H2O <=> Xanthosine + Orthophosphate (R02719, EC 3.1.3.5). Catalysed by 5'-nucleotidase: NT5DC4, NT5C, NT5C1B, NT5M, NT5C1A, NT5C2; 5'-nucleotidase: NT5E.
* Xanthosine <=> Xanthine. Xanthosine + Orthophosphate <=> Xanthine + alpha-D-Ribose 1-phosphate (R02297, EC 2.4.2.1). Catalysed by purine-nucleoside phosphorylase: PNP.
* ADP => AMP. ADP + H2O <=> AMP + Orthophosphate (R00122, EC 3.6.1.5). Catalysed by apyrase: ENTPD3 (115846916), ENTPD1 (115857821).
* P1,P4-Bis(5'-adenosyl)tetraphosphate => ATP. P1,P4-Bis(5'-adenosyl)tetraphosphate + H2O <=> ATP + AMP (R00184, EC 3.6.1.17). Catalysed by bis(5'-nucleosidyl)-tetraphosphatase: NUDT2 (115840187).
* ATP => ADP. ATP + H2O <=> ADP + Orthophosphate (R00086, EC 3.6.1.15, 3.6.1.5, 3.6.1.-). Catalysed by adenosinetriphosphatase: ENTPD2 (115842880); apyrase: ENTPD3, ENTPD1; nucleoside-triphosphatase: NTPCR (115843530).
* ATP => AMP. ATP + H2O <=> AMP + Diphosphate (R00087, EC 3.6.1.9). Catalysed by ectonucleotide pyrophosphatase/phosphodiesterase family member 1/3: ENPP1 (115851445), ENPP3 (115851446).
* ATP => 3',5'-Cyclic AMP. ATP <=> 3',5'-Cyclic AMP + Diphosphate (R00089, EC 4.6.1.1). Catalysed by adenylate cyclase 1: ADCY1 (115860958); adenylate cyclase 2: ADCY2 (115853197); adenylate cyclase 3: ADCY3 (115854254); adenylate cyclase 4: ADCY4 (115852165); adenylate cyclase 5: ADCY5 (115854405); adenylate cyclase 6: ADCY6 (115841380); adenylate cyclase 7: ADCY7 (115840303); adenylate cyclase 8: ADCY8 (115863242); adenylate cyclase 9: ADCY9 (115848149).
* 3',5'-Cyclic AMP => AMP. 3',5'-Cyclic AMP + H2O <=> AMP (R00191, EC 3.1.4.17, 3.1.4.53). Catalysed by cAMP-specific phosphodiesterase 4: PDE4D (115845649), PDE4B (115858233), PDE4A (115865189), PDE4C (115865375); cGMP-inhibited 3',5'-cyclic phosphodiesterase B: PDE3B (115839597); dual 3',5'-cyclic-AMP and -GMP phosphodiesterase 11: PDE11A (115849577); calcium/calmodulin-dependent 3',5'-cyclic nucleotide phosphodiesterase: PDE1A (115849288), PDE1C (115853803), PDE1B (115858637); cGMP-dependent 3',5'-cyclic phosphodiesterase: PDE2A (115841824); high affinity cAMP-specific 3',5'-cyclic phosphodiesterase 7: PDE7B (115851413), PDE7A (115854972); high affinity cAMP-specific and IBMX-insensitive 3',5'-cyclic phosphodiesterase 8: PDE8B (115846908), PDE8A (115864634); cAMP and cAMP-inhibited cGMP 3',5'-cyclic phosphodiesterase 10: PDE10A (115851256); cGMP-inhibited 3',5'-cyclic phosphodiesterase A: PDE3A (115844323).
* GMP => IMP. IMP + Ammonia + NADP+ <=> GMP + NADPH + H+ (R01134, EC 1.7.1.7). Catalysed by GMP reductase: GMPR2 (115852153), GMPR (115866123).
* Guanine => GMP. GMP + Diphosphate <=> Guanine + 5-Phospho-alpha-D-ribose 1-diphosphate (R01229, EC 2.4.2.8). Catalysed by hypoxanthine phosphoribosyltransferase: HPRT1.
* GDP => GMP. GDP + H2O <=> GMP + Orthophosphate (R00328, EC 3.6.1.5, 3.6.1.6). Catalysed by apyrase: ENTPD3, ENTPD1; ectonucleoside triphosphate diphosphohydrolase 5/6: ENTPD5 (115839697), ENTPD6 (115861568); ectonucleoside triphosphate diphosphohydrolase 4: ENTPD4 (115864896).
* dGTP => dGMP. dGTP + H2O <=> dGMP + Diphosphate (R01855, EC 3.6.1.-). Catalysed by XTP/dITP diphosphohydrolase: ITPA (115847558).
* dGMP <=> Deoxyguanosine. dGMP + H2O <=> Deoxyguanosine + Orthophosphate (R01968, EC 3.1.3.5, 3.1.3.89). Catalysed by 5'-nucleotidase: NT5DC4, NT5C, NT5C1B, NT5M, NT5C1A, NT5C2; 5'-deoxynucleotidase: HDDC2; 5'-nucleotidase: NT5E.
* Deoxyguanosine <=> dGMP. ATP + Deoxyguanosine <=> ADP + dGMP (R01967, EC 2.7.1.113). Catalysed by deoxycitidine/deoxyadenosine/deoxyguanosine kinase: DCK; deoxyguanosine kinase: DGUOK (115864118).
* dGMP <=> dGDP. ATP + dGMP <=> ADP + dGDP (R02090, EC 2.7.4.8). Catalysed by guanylate kinase: GUK1.
* N6-Succino-2-amino-2'-deoxyadenylate => dZMP. N6-Succino-2-amino-2'-deoxyadenylate <=> dZMP + Fumarate (R12851, EC 4.3.2.2). Catalysed by adenylosuccinate lyase: ADSL.
* dZMP => dZDP. dZMP + ATP <=> dZDP + ADP (R12852, EC 2.7.4.8). Catalysed by guanylate kinase: GUK1.
* dZDP => dZTP. dZDP + ATP <=> dZTP + ADP (R12853, EC 2.7.4.6). Catalysed by nucleoside-diphosphate kinase: 115843553, NME1, NME6, NME3, NME4, NME7.
* Deoxyguanosine <=> Guanine. Deoxyguanosine + Orthophosphate <=> Guanine + 2-Deoxy-D-ribose 1-phosphate (R01969, EC 2.4.2.1). Catalysed by purine-nucleoside phosphorylase: PNP.
* GTP => GDP. GTP + H2O <=> GDP + Orthophosphate (R00335, EC 3.6.1.5). Catalysed by apyrase: ENTPD3, ENTPD1.
* GTP => GMP. GTP + H2O <=> GMP + Diphosphate (R00426, EC 3.6.1.9). Catalysed by ectonucleotide pyrophosphatase/phosphodiesterase family member 1/3: ENPP1, ENPP3.
* Guanosine 3'-diphosphate 5'-triphosphate <=> Guanosine 3',5'-bis(diphosphate). Guanosine 3'-diphosphate 5'-triphosphate + H2O <=> Guanosine 3',5'-bis(diphosphate) + Orthophosphate (R03409, EC 3.6.1.11). Catalysed by exopolyphosphatase: PRUNE1 (115846998).
* GTP => 3',5'-Cyclic GMP. GTP <=> 3',5'-Cyclic GMP + Diphosphate (R00434, EC 4.6.1.1, 4.6.1.2). Catalysed by adenylate cyclase 1: ADCY1; adenylate cyclase 2: ADCY2; adenylate cyclase 3: ADCY3; adenylate cyclase 4: ADCY4; adenylate cyclase 5: ADCY5; adenylate cyclase 6: ADCY6; adenylate cyclase 7: ADCY7; adenylate cyclase 8: ADCY8; adenylate cyclase 9: ADCY9; guanylate cyclase soluble subunit alpha: GUCY1A2 (115841763), GUCY1A1 (115858153); guanylate cyclase soluble subunit beta: GUCY1B1 (115858152), 115866552; heat-stable enterotoxin receptor: GUCY2C (115844357); guanylate cyclase 2D/E: 115841840, GUCY2D (115855856); atrial natriuretic peptide receptor 1: NPR1 (115844775); atrial natriuretic peptide receptor 2: NPR2 (115867835); guanylate cyclase 2G: 115844963.
* 3',5'-Cyclic GMP => GMP. 3',5'-Cyclic GMP + H2O <=> GMP (R01234, EC 3.1.4.17, 3.1.4.35). Catalysed by rod cGMP-specific 3',5'-cyclic phosphodiesterase subunit alpha: PDE6A (115850173); cGMP-inhibited 3',5'-cyclic phosphodiesterase B: PDE3B; dual 3',5'-cyclic-AMP and -GMP phosphodiesterase 11: PDE11A; calcium/calmodulin-dependent 3',5'-cyclic nucleotide phosphodiesterase: PDE1A, PDE1C, PDE1B; rod cGMP-specific 3',5'-cyclic phosphodiesterase subunit beta: PDE6B (115849929); cone cGMP-specific 3',5'-cyclic phosphodiesterase subunit alpha': PDE6C (115857798); retinal rod rhodopsin-sensitive cGMP 3',5'-cyclic phosphodiesterase subunit delta: PDE6D (115862503); retinal rod rhodopsin-sensitive cGMP 3',5'-cyclic phosphodiesterase subunit gamma: PDE6G (115845452); retinal cone rhodopsin-sensitive cGMP 3',5'-cyclic phosphodiesterase subunit gamma: PDE6H (115844355); high affinity cGMP-specific 3',5'-cyclic phosphodiesterase 9: PDE9A (115841512); cGMP-specific 3',5'-cyclic phosphodiesterase: PDE5A (115857168); cGMP-dependent 3',5'-cyclic phosphodiesterase: PDE2A; cAMP and cAMP-inhibited cGMP 3',5'-cyclic phosphodiesterase 10: PDE10A; cGMP-inhibited 3',5'-cyclic phosphodiesterase A: PDE3A.
* GTP => P1,P4-Bis(5'-guanosyl) tetraphosphate. P1,P4-Bis(5'-guanosyl) tetraphosphate + H2O <=> GTP + GMP (R01232, EC 3.6.1.17). Catalysed by bis(5'-nucleosidyl)-tetraphosphatase: NUDT2.
* P1,P3-Bis(5'-adenosyl) triphosphate => ADP. P1,P3-Bis(5'-adenosyl) triphosphate + H2O <=> ADP + AMP (R00187, EC 3.6.1.29). Catalysed by bis(5'-adenosyl)-triphosphatase: FHIT (115859038); ectonucleotide pyrophosphatase/phosphodiesterase family member 4: ENPP4 (115860629).
* ITP => IDP. ITP + H2O <=> IDP + Orthophosphate (R00719, EC 3.6.1.5). Catalysed by apyrase: ENTPD3, ENTPD1.
* IDP <=> ITP. ATP + IDP <=> ADP + ITP (R00722, EC 2.7.4.6). Catalysed by nucleoside-diphosphate kinase: 115843553, NME1, NME6, NME3, NME4, NME7; adenylate/nucleoside-diphosphate kinase: AK9.
* ITP => IMP. ITP + H2O <=> IMP + Diphosphate (R00720, EC 3.6.1.66). Catalysed by XTP/dITP diphosphohydrolase: ITPA.
* IDP => IMP. IDP + H2O <=> IMP + Orthophosphate (R00961, EC 3.6.1.5, 3.6.1.6, 3.6.1.64). Catalysed by apyrase: ENTPD3, ENTPD1; ectonucleoside triphosphate diphosphohydrolase 5/6: ENTPD5, ENTPD6; ectonucleoside triphosphate diphosphohydrolase 4: ENTPD4; U8 snoRNA-decapping enzyme: NUDT16 (115863495).
* ADP-ribose => D-Ribose 5-phosphate. ADP-ribose + H2O <=> AMP + D-Ribose 5-phosphate (R01054, EC 3.6.1.13, 3.6.1.53). Catalysed by manganese-dependent ADP-ribose/CDP-alcohol diphosphatase: ADPRM (115855816); ADP-ribose diphosphatase / 8-oxo-dGDP phosphatase / ADP-D-ribose pyrophosphorylase: NUDT5 (115842240); ADP-ribose diphosphatase: NUDT9 (115858112).
* alpha-D-Ribose 1-phosphate <=> D-Ribose 5-phosphate (R01057, EC 5.4.2.2, 5.4.2.7). Catalysed by phosphoglucomutase: PGM1 (115858218); phosphoglucomutase / phosphopentomutase: PGM2 (115865939).
* P1,P4-Bis(5'-xanthosyl) tetraphosphate => XTP. P1,P4-Bis(5'-xanthosyl) tetraphosphate + H2O <=> XTP + Xanthosine 5'-phosphate (R02805, EC 3.6.1.17). Catalysed by bis(5'-nucleosidyl)-tetraphosphatase: NUDT2.
* XTP => Xanthosine 5'-phosphate. XTP + H2O <=> Xanthosine 5'-phosphate + Diphosphate (R02720, EC 3.6.1.66). Catalysed by XTP/dITP diphosphohydrolase: ITPA.
* dIDP <=> dITP. ATP + dIDP <=> ADP + dITP (R03530, EC 2.7.4.6). Catalysed by nucleoside-diphosphate kinase: 115843553, NME1, NME6, NME3, NME4, NME7; adenylate/nucleoside-diphosphate kinase: AK9.
* dITP => 2'-Deoxyinosine 5'-phosphate. dITP + H2O <=> 2'-Deoxyinosine 5'-phosphate + Diphosphate (R03531, EC 3.6.1.66). Catalysed by XTP/dITP diphosphohydrolase: ITPA.
* dIDP => 2'-Deoxyinosine 5'-phosphate. dIDP + H2O <=> 2'-Deoxyinosine 5'-phosphate + Orthophosphate (R10235, EC 3.6.1.64). Catalysed by U8 snoRNA-decapping enzyme: NUDT16.
* Sulfate => Adenylyl sulfate. ATP + Sulfate <=> Diphosphate + Adenylyl sulfate (R00529, EC 2.7.7.4). Catalysed by 3'-phosphoadenosine 5'-phosphosulfate synthase: PAPSS1 (115857237), PAPSS2 (115857728).
* Adenylyl sulfate => 3'-Phosphoadenylyl sulfate. ATP + Adenylyl sulfate <=> ADP + 3'-Phosphoadenylyl sulfate (R00509, EC 2.7.1.25). Catalysed by 3'-phosphoadenosine 5'-phosphosulfate synthase: PAPSS1, PAPSS2.

The pathway described above: Purine metabolism - Globicephala melas (long-finned pilot whale)
KEGG pathway gmf00230
Class: Metabolism > Nucleotide metabolism

Modules complete in this genome
* De novo purine biosynthesis, PRPP + glutamine => IMP (M00048)
* Adenine ribonucleotide biosynthesis, IMP => ADP,ATP (M00049)
* Guanine ribonucleotide biosynthesis, IMP => GDP,GTP (M00050)
* Deoxyribonucleotide biosynthesis, ADP/GDP/CDP/UDP => dATP/dGTP/dCTP/dUTP (M00053)
* PRPP biosynthesis, ribose-5P => PRPP (M00005)
* Guanine ribonucleotide degradation, GMP => Urate (M00959)
* Adenine ribonucleotide degradation, AMP => Urate (M00958)
